A KEGG organism pathway
Organism: Agarivorans sp. OAG1 (Prokaryotes > Bacteria > other Gammaproteobacteria > Agarivorans)
The steps and any description are KEGG's general ones. This genome's genes are matched to them by orthology.

Reaction sequence 1
1) UDP-N-acetyl-alpha-D-glucosamine => UDP-3-O-(3-hydroxytetradecanoyl)-N-acetylglucosamine. (3R)-3-Hydroxytetradecanoyl-[acyl-carrier protein] + UDP-N-acetyl-alpha-D-glucosamine <=> Acyl-carrier protein + UDP-3-O-(3-hydroxytetradecanoyl)-N-acetylglucosamine (R04567, EC 2.3.1.129). Catalysed by UDP-N-acetylglucosamine acyltransferase: lpxA (OAG1_26560).
2) UDP-3-O-(3-hydroxytetradecanoyl)-N-acetylglucosamine => UDP-3-O-(3-hydroxytetradecanoyl)-D-glucosamine. UDP-3-O-(3-hydroxytetradecanoyl)-N-acetylglucosamine + H2O <=> UDP-3-O-(3-hydroxytetradecanoyl)-D-glucosamine + Acetate (R04587, EC 3.5.1.108). Catalysed by UDP-3-O-[3-hydroxymyristoyl] N-acetylglucosamine deacetylase: lpxC (OAG1_35180).
3) UDP-3-O-(3-hydroxytetradecanoyl)-D-glucosamine => UDP-2,3-bis(3-hydroxytetradecanoyl)glucosamine. UDP-3-O-(3-hydroxytetradecanoyl)-D-glucosamine + (3R)-3-Hydroxytetradecanoyl-[acyl-carrier protein] <=> UDP-2,3-bis(3-hydroxytetradecanoyl)glucosamine + Acyl-carrier protein (R04550, EC 2.3.1.191). Catalysed by UDP-3-O-[3-hydroxymyristoyl] glucosamine N-acyltransferase: lpxD (OAG1_26580).
4) UDP-2,3-bis(3-hydroxytetradecanoyl)glucosamine => Lipid X. UDP-2,3-bis(3-hydroxytetradecanoyl)glucosamine + H2O <=> UMP + Lipid X (R04549, EC 3.6.1.54). Catalysed by UDP-2,3-diacylglucosamine hydrolase: lpxH (OAG1_26250).
5) UDP-2,3-bis(3-hydroxytetradecanoyl)glucosamine + Lipid X => Lipid A disaccharide. UDP-2,3-bis(3-hydroxytetradecanoyl)glucosamine + Lipid X <=> UDP + Lipid A disaccharide (R04606, EC 2.4.1.182). Catalysed by lipid-A-disaccharide synthase: lpxB (OAG1_26550).
6) Lipid A disaccharide => 2,3,2'3'-Tetrakis(3-hydroxytetradecanoyl)-D-glucosaminyl-1,6-beta-D-glucosamine 1,4'-bisphosphate. ATP + Lipid A disaccharide <=> ADP + 2,3,2'3'-Tetrakis(3-hydroxytetradecanoyl)-D-glucosaminyl-1,6-beta-D-glucosamine 1,4'-bisphosphate (R04657, EC 2.7.1.130). Catalysed by tetraacyldisaccharide 4'-kinase: lpxK (OAG1_18080).
7) 2,3,2'3'-Tetrakis(3-hydroxytetradecanoyl)-D-glucosaminyl-1,6-beta-D-glucosamine 1,4'-bisphosphate => 3-Deoxy-D-manno-octulosonyl-lipid IV(A). 2,3,2'3'-Tetrakis(3-hydroxytetradecanoyl)-D-glucosaminyl-1,6-beta-D-glucosamine 1,4'-bisphosphate + CMP-3-deoxy-D-manno-octulosonate <=> 3-Deoxy-D-manno-octulosonyl-lipid IV(A) + CMP (R04658, EC 2.4.99.12). Catalysed by 3-deoxy-D-manno-octulosonic-acid transferase: waaA (OAG1_40740).
8) 3-Deoxy-D-manno-octulosonyl-lipid IV(A) => KDO2-lipid IVA. 3-Deoxy-D-manno-octulosonyl-lipid IV(A) + CMP-3-deoxy-D-manno-octulosonate <=> KDO2-lipid IVA + CMP (R05074, EC 2.4.99.13). Catalysed by 3-deoxy-D-manno-octulosonic-acid transferase: waaA.
9) KDO2-lipid IVA => Lauroyl-KDO2-lipid IV(A). Dodecanoyl-[acyl-carrier protein] + KDO2-lipid IVA <=> Lauroyl-KDO2-lipid IV(A) + Acyl-carrier protein (R05146, EC 2.3.1.241). Catalysed by Kdo2-lipid IVA lauroyltransferase/acyltransferase: htrB (OAG1_07310).
10) Lauroyl-KDO2-lipid IV(A) => KDO2-lipid A. Tetradecanoyl-[acp] + Lauroyl-KDO2-lipid IV(A) <=> KDO2-lipid A + Acyl-carrier protein (R05075, EC 2.3.1.243). Catalysed by lauroyl-Kdo2-lipid IVA myristoyltransferase: msbB (OAG1_24050).

Further reactions
  Undecaprenyl phosphate alpha-L-Ara4N + 2,3,2'3'-Tetrakis(3-hydroxytetradecanoyl)-D-glucosaminyl-1,6-beta-D-glucosamine 1,4'-bisphosphate => Lipid IIA. Undecaprenyl phosphate alpha-L-Ara4N + 2,3,2'3'-Tetrakis(3-hydroxytetradecanoyl)-D-glucosaminyl-1,6-beta-D-glucosamine 1,4'-bisphosphate <=> Lipid IIA + di-trans,poly-cis-Undecaprenyl phosphate (R09773, EC 2.4.2.43). Catalysed by 4-amino-4-deoxy-L-arabinose transferase: arnT (OAG1_02180).
  Lipid IVB => Deacyl-lipid IVB. Lipid IVB + H2O <=> Deacyl-lipid IVB + (R)-3-Hydroxymyristic acid (R12198, EC 3.1.1.-). Catalysed by lipid A 3-O-deacylase: OAG1_28390.
  Undecaprenyl phosphate alpha-L-Ara4N + Lipid IVB => Lipid IIB. Undecaprenyl phosphate alpha-L-Ara4N + Lipid IVB <=> Lipid IIB + di-trans,poly-cis-Undecaprenyl phosphate (R12207, EC 2.4.2.43). Catalysed by 4-amino-4-deoxy-L-arabinose transferase: arnT.
  2,3,2'3'-Tetrakis(3-hydroxytetradecanoyl)-D-glucosaminyl-1,6-beta-D-glucosamine 1,4'-bisphosphate => Deacyl-lipid IVA. 2,3,2'3'-Tetrakis(3-hydroxytetradecanoyl)-D-glucosaminyl-1,6-beta-D-glucosamine 1,4'-bisphosphate + H2O <=> Deacyl-lipid IVA + (R)-3-Hydroxymyristic acid (R12199, EC 3.1.1.-). Catalysed by lipid A 3-O-deacylase: OAG1_28390.
  3-Deoxy-D-manno-octulosonyl-lipid IV(A) => 4-O-Phospho-alpha-Kdo-(2->6)-lipid IVA. 3-Deoxy-D-manno-octulosonyl-lipid IV(A) + ATP <=> 4-O-Phospho-alpha-Kdo-(2->6)-lipid IVA + ADP (R09767, EC 2.7.1.166). Catalysed by 3-deoxy-D-manno-octulosonic acid kinase: kdkA (OAG1_40750).
  (9Z)-Hexadec-9-enoyl-KDO2-lipid IV(A) => Palmitoleoyl-myristoyl-KDO2-lipid A. Tetradecanoyl-[acp] + (9Z)-Hexadec-9-enoyl-KDO2-lipid IV(A) <=> Palmitoleoyl-myristoyl-KDO2-lipid A + Acyl-carrier protein (R12197, EC 2.3.1.243). Catalysed by lauroyl-Kdo2-lipid IVA myristoyltransferase: msbB.
  Undecaprenyl phosphate alpha-L-Ara4N + KDO2-lipid A => alpha-Kdo-(2->4)-alpha-Kdo-(2->6)-[4-P-L-Ara4N]-lipid A. KDO2-lipid A + Undecaprenyl phosphate alpha-L-Ara4N <=> alpha-Kdo-(2->4)-alpha-Kdo-(2->6)-[4-P-L-Ara4N]-lipid A + di-trans,poly-cis-Undecaprenyl phosphate (R09781, EC 2.4.2.43). Catalysed by 4-amino-4-deoxy-L-arabinose transferase: arnT.
  Octadecanoyl-[acyl-carrier protein] + H. pylori KDO2-lipid IVA <=> Stearoyl-KDO2-lipid IVA + Acyl-carrier protein (R12193, EC 2.3.1.-). Catalysed by Kdo2-lipid IVA lauroyltransferase/acyltransferase: htrB.
  3-Deoxy-D-manno-octulosonyl-lipid IV(A) + CMP-3-deoxy-D-manno-octulosonate <=> Di[3-deoxy-D-manno-octulosonyl]-lipid IV(A) + CMP (R06285, EC 2.4.99.13). Catalysed by 3-deoxy-D-manno-octulosonic-acid transferase: waaA.

Other genes on the map
  rfaF (OAG1_40700): lipopolysaccharide heptosyltransferase II [K02843; EC 2.4.99.24]

The pathway described above: Lipopolysaccharide biosynthesis - Agarivorans sp. OAG1
KEGG pathway agar00540
Class: Metabolism > Glycan biosynthesis and metabolism

Modules complete in this genome
  KDO2-lipid A biosynthesis, Raetz pathway, LpxL-LpxM type (M00060)
